# Efferocytosis - Cardiobacterium hominis
KEGG pathway chj04148
Organism: Cardiobacterium hominis (Prokaryotes > Bacteria > other Gammaproteobacteria > Cardiobacterium)
Derived from the reference map by orthology, which does not show that the pathway is active here.
Only part of this genome's gene assignments is listed here.
Class: Cellular Processes > Transport and catabolism

## Genes
* petA (NCTC10426_02296): ubiquinol-cytochrome c reductase iron-sulfur subunit [K00411; EC 7.1.1.8]
